Pathway: Oxidative phosphorylation - Polymorphospora rubra
KEGG pathway pry00190
Organism: Polymorphospora rubra (Prokaryotes > Bacteria > Actinomycetota > Polymorphospora)
The steps and any description are KEGG's general ones. This genome's genes are matched to them by orthology.
Class: Metabolism > Energy metabolism

Reactions:
  Succinate + Quinone => Fumarate + Hydroquinone. Quinone + Succinate <=> Hydroquinone + Fumarate (R02164, EC 1.3.5.1). Catalysed by succinate dehydrogenase flavoprotein subunit: sdhA_1 (Prubr_34650), sdhA_2 (Prubr_47110); succinate dehydrogenase iron-sulfur subunit: Prubr_34640, sdhB (Prubr_47100); succinate dehydrogenase cytochrome b subunit: sdhC (Prubr_47120).
  Ubiquinone + NADH + H+ => Ubiquinol + NAD+. Ubiquinone + NADH + H+ + 4 H+ <=> Ubiquinol + NAD+ + 4 H+ (R11945, EC 7.1.1.2). Catalysed by NADH-quinone oxidoreductase subunit A: nuoA (Prubr_22080), Prubr_32080; NADH-quinone oxidoreductase subunit B: Prubr_16480, nuoB1 (Prubr_22070); NADH-quinone oxidoreductase subunit C: Prubr_16450, nuoC (Prubr_22060); NADH-quinone oxidoreductase subunit D: nuoD2 (Prubr_22050), nuoD1 (Prubr_30040); NADH-quinone oxidoreductase subunit E: Prubr_22040; NADH-quinone oxidoreductase subunit F: nuoF (Prubr_22030); NADH-quinone oxidoreductase subunit G: nuoG (Prubr_22020); NADH-quinone oxidoreductase subunit H: nuoH_1 (Prubr_16440), nuoH_2 (Prubr_22010); NADH-quinone oxidoreductase subunit I: nuoI2 (Prubr_16430), nuoI (Prubr_22000); NADH-quinone oxidoreductase subunit J: Prubr_16420, nuoJ (Prubr_21990); NADH-quinone oxidoreductase subunit K: nuoK1 (Prubr_16410), nuoK (Prubr_21980); NADH-quinone oxidoreductase subunit L: Prubr_16400, nuoL (Prubr_21970); NADH-quinone oxidoreductase subunit M: Prubr_16390, Prubr_21960; NADH-quinone oxidoreductase subunit N: nuoN_1 (Prubr_16380), nuoN_2 (Prubr_21950).

Other genes on the map:
  Prubr_14240: NADH dehydrogenase [K03885; EC 1.6.5.9]
  Prubr_47020: hypothetical protein [K03885; EC 1.6.5.9]
  Prubr_72760: oxidoreductase [K03885; EC 1.6.5.9]
  Prubr_04790: ubiquinol-cytochrome c reductase iron-sulfur subunit [K03890; EC 7.1.1.8]
  qcrB_1 (Prubr_04800): ubiquinol-cytochrome c reductase cytochrome b subunit [K03891; EC 7.1.1.8]
  qcrB_2 (Prubr_55940): cytochrome bc1 complex cytochrome b subunit [K03891; EC 7.1.1.8]
  Prubr_04780: putative ubiquinol-cytochrome c reductase cytochrome c subunit [K03889; EC 7.1.1.8]
  Prubr_55920: cystathionine beta-lyase [K03889; EC 7.1.1.8]
  ctaB (Prubr_02320): protoheme IX farnesyltransferase [K02257; EC 2.5.1.141]
  Prubr_04840: cytochrome c oxidase polypeptide 4 [K27109; EC 7.1.1.9]
  ctaE (Prubr_04770): putative cytochrome c oxidase subunit 3 [K02276; EC 7.1.1.9]
  Prubr_55880: hypothetical protein [K02276; EC 7.1.1.9]
  coxA_1 (Prubr_12360): cytochrome c oxidase subunit 1 [K02274; EC 7.1.1.9]
  Prubr_55870: hypothetical protein [K02274; EC 7.1.1.9]
  coxA_2 (Prubr_69190): cytochrome c oxidase subunit 1 [K02274; EC 7.1.1.9]
  coxB (Prubr_04850): cytochrome c oxidase subunit II [K02275; EC 7.1.1.9]
  Prubr_55860: cytochrome c oxidase subunit II [K02275; EC 7.1.1.9]
  Prubr_02290: cytochrome b561 [K02259; EC 1.17.99.9]
  cydA_1 (Prubr_33760): cytochrome ubiquinol oxidase subunit I [K00425; EC 7.1.1.7]
  cydA_2 (Prubr_58890): cytochrome ubiquinol oxidase subunit I [K00425; EC 7.1.1.7]
  cydA_3 (Prubr_60850): cytochrome ubiquinol oxidase subunit I [K00425; EC 7.1.1.7]
  cydB_1 (Prubr_33750): cytochrome bd oxidase subunit II [K00426; EC 7.1.1.7]
  cydB_2 (Prubr_58880): cytochrome c oxidase assembly protein [K00426; EC 7.1.1.7]
  Prubr_60840: cytochrome c oxidase assembly protein [K00426; EC 7.1.1.7]
  Prubr_07520: glycosyl hydrolase [K08738]
  Prubr_40910: hypothetical protein [K08738]
  Prubr_70150: hypothetical protein [K08738]
  atpA (Prubr_37700): ATP synthase subunit alpha [K02111; EC 7.1.2.2, 7.2.2.1]
  atpD (Prubr_37720): ATP synthase subunit beta [K02112; EC 7.1.2.2, 7.2.2.1]
  atpG (Prubr_37710): ATP synthase gamma chain [K02115]
  atpH (Prubr_37690): ATP synthase subunit delta [K02113]
  Prubr_37740: hypothetical protein [K02114]
  atpB (Prubr_37660): ATP synthase subunit a [K02108]
  atpF (Prubr_37680): ATP synthase subunit b [K02109]
  atpE (Prubr_37670): ATP synthase subunit c [K02110]
  ppa (Prubr_29710): inorganic pyrophosphatase [K01507; EC 3.6.1.1]
  ppk (Prubr_39460): polyphosphate kinase [K00937; EC 2.7.4.1]
  Prubr_08140: hypothetical protein [K22468; EC 2.7.4.34]

Compounds on the reference map, across all species:
H2O; ATP; NAD+; NADH; Oxygen; ADP; Orthophosphate; Diphosphate; Succinate; H+; Fumarate; Triphosphate

Modules complete in this genome:
  NADH:quinone oxidoreductase, prokaryotes (M00144)
  Cytochrome bc1 complex respiratory unit (M00151)
  Cytochrome c oxidase, prokaryotes (M00155)
  F-type ATPase, prokaryotes and chloroplasts (M00157)
